Carbohydrate metabolism > starch metabolism > degradation > hydrolysis and phosphorolysis > starch-debranching activities > pullulanase (PU1)
Oryza sativa Kitaake, MapMan bin assignment (PLAZA 5.0)

Identifier: 3.2.3.3.2.2
Parent bin: Carbohydrate metabolism > starch metabolism > degradation > hydrolysis and phosphorolysis > starch-debranching activities

Genes assigned to this bin (1):
- OsKitaake04g024100
